One subsystem of EMBL GEMs Sphingomonas rubra CGMCC 1 9113, a genome-scale metabolic model of Sphingomonas rubra CGMCC 1 9113: 3 reactions and 4 genes.
The model file names no subsystems; reactions are grouped by the subsystem or pathway that their identifiers have in BiGG, VMH, KEGG or MetaCyc, so a group may be only a fragment of its pathway.

- FMN + H2O → Phosphate + Riboflavin in the cytosol. ACP1 FMN (EC 3.1.3.2), encoded by WP_093332702.1.
- GTP + 3 H2O → Formate + 2 H+ + Diphosphate + 2 5 Diamino 6 hydroxy 4 5 phosphoribosylamino pyrimidine in the cytosol. GTP cyclohydrolase II, encoded by WP_093332147.1 or WP_093333697.1.
- H+ + H2O + 2 5 Diamino 6 hydroxy 4 5 phosphoribosylamino pyrimidine → 5-Amino-6-(5'-phosphoribosylamino)uracil + Ammonium in the cytosol. Diaminohydroxyphosphoribosylaminopyrimidine deaminase, encoded by WP_093332418.1.

Subsystem: Riboflavin metabolism